Terpenoid backbone biosynthesis - Baekduia soli
KEGG pathway bsol00900
Organism: Baekduia soli (Prokaryotes > Bacteria > Actinomycetota > Baekduia)
Genes are placed on KEGG's reference pathway by orthology. The organism may not use every step.
Class: Metabolism > Metabolism of terpenoids and polyketides

Terpenoids, also known as isoprenoids, are a large class of natural products consisting of isoprene (C5) units. There are two biosynthetic pathways, the mevalonate pathway and the non-mevalonate pathway or the MEP/DOXP pathway, for the terpenoid building blocks: isopentenyl diphosphate (IPP) and dimethylallyl diphosphate (DMAPP). The action of prenyltransferases then generates higher-order building blocks: geranyl diphosphate (GPP), farsenyl diphosphate (FPP), and geranylgeranyl diphosphate (GGPP), which are the precursors of monoterpenoids (C10), sesquiterpenoids (C15), and diterpenoids (C20), respectively. Condensation of these building blocks gives rise to the precursors of sterols (C30) and carotenoids (C40). The MEP/DOXP pathway is absent in higher animals and fungi, but in green plants the MEP/DOXP and mevalonate pathways co-exist in separate cellular compartments. The MEP/DOXP pathway, operating in the plastids, is responsible for the formation of essential oil monoterpenes and linalyl acetate, some sesquiterpenes, diterpenes, and carotenoids and phytol. The mevalonate pathway, operating in the cytosol, gives rise to triterpenes, sterols, and most sesquiterpenes.

C5 isoprenoid biosynthesis, non-mevalonate pathway (module M00096, partly present):
1. D-Glyceraldehyde 3-phosphate + Pyruvate <=> 1-Deoxy-D-xylulose 5-phosphate. Pyruvate + D-Glyceraldehyde 3-phosphate <=> 1-Deoxy-D-xylulose 5-phosphate + CO2 (R05636, EC 2.2.1.7). Catalysed by 1-deoxy-D-xylulose-5-phosphate synthase: dxs (FSW04_17865).
2. 1-Deoxy-D-xylulose 5-phosphate => 2-C-Methyl-D-erythritol 4-phosphate. 2-C-Methyl-D-erythritol 4-phosphate + NADP+ <=> 1-Deoxy-D-xylulose 5-phosphate + NADPH + H+ (R05688, EC 1.1.1.267). Catalysed by 1-deoxy-D-xylulose-5-phosphate reductoisomerase: FSW04_17040.
3. 2-C-Methyl-D-erythritol 4-phosphate => 4-(Cytidine 5'-diphospho)-2-C-methyl-D-erythritol. 2-C-Methyl-D-erythritol 4-phosphate + CTP <=> 4-(Cytidine 5'-diphospho)-2-C-methyl-D-erythritol + Diphosphate (R05633, EC 2.7.7.60). Catalysed by 2-C-methyl-D-erythritol 4-phosphate cytidylyltransferase: ispD (FSW04_22720).
4. 4-(Cytidine 5'-diphospho)-2-C-methyl-D-erythritol => 2-Phospho-4-(cytidine 5'-diphospho)-2-C-methyl-D-erythritol. 4-(Cytidine 5'-diphospho)-2-C-methyl-D-erythritol + ATP <=> 2-Phospho-4-(cytidine 5'-diphospho)-2-C-methyl-D-erythritol + ADP (R05634, EC 2.7.1.148). Catalysed by 4-diphosphocytidyl-2-C-methyl-D-erythritol kinase: FSW04_07760.
5. 2-Phospho-4-(cytidine 5'-diphospho)-2-C-methyl-D-erythritol => 2-C-Methyl-D-erythritol 2,4-cyclodiphosphate. 2-Phospho-4-(cytidine 5'-diphospho)-2-C-methyl-D-erythritol <=> 2-C-Methyl-D-erythritol 2,4-cyclodiphosphate + CMP (R05637, EC 4.6.1.12). Catalysed by 2-C-methyl-D-erythritol 2,4-cyclodiphosphate synthase: FSW04_22710.
6. 2-C-Methyl-D-erythritol 2,4-cyclodiphosphate => 1-Hydroxy-2-methyl-2-butenyl 4-diphosphate. 2-C-Methyl-D-erythritol 2,4-cyclodiphosphate + 2 Reduced ferredoxin <=> 1-Hydroxy-2-methyl-2-butenyl 4-diphosphate + H2O + 2 Oxidized ferredoxin (R08689, EC 1.17.7.1). Catalysed by (E)-4-hydroxy-3-methylbut-2-enyl-diphosphate synthase: ispG (FSW04_17010). Alternatively: 1-Hydroxy-2-methyl-2-butenyl 4-diphosphate + H2O + Oxidized flavodoxin <=> 2-C-Methyl-D-erythritol 2,4-cyclodiphosphate + Reduced flavodoxin (R10859, EC 1.17.7.3). Catalysed by (E)-4-hydroxy-3-methylbut-2-enyl-diphosphate synthase: ispG.
7. 1-Hydroxy-2-methyl-2-butenyl 4-diphosphate => Isopentenyl diphosphate. 1-Hydroxy-2-methyl-2-butenyl 4-diphosphate + 2 Reduced ferredoxin + 2 H+ <=> Isopentenyl diphosphate + 2 Oxidized ferredoxin + H2O (R05884, EC 1.17.7.4). Catalysed by 4-hydroxy-3-methylbut-2-en-1-yl diphosphate reductase: FSW04_21995, ispH (FSW04_24295).
8. Isopentenyl diphosphate <=> Dimethylallyl diphosphate. Reaction R01123. No gene is listed for this step.

C10-C20 isoprenoid biosynthesis, bacteria (module M00364, partly present):
1. Dimethylallyl diphosphate + Isopentenyl diphosphate => Geranyl diphosphate. Dimethylallyl diphosphate + Isopentenyl diphosphate <=> Diphosphate + Geranyl diphosphate (R01658, EC 2.5.1.1). Catalysed by geranylgeranyl diphosphate synthase, type II: FSW04_17870.
2. Geranyl diphosphate + Isopentenyl diphosphate => trans,trans-Farnesyl diphosphate. Geranyl diphosphate + Isopentenyl diphosphate <=> Diphosphate + trans,trans-Farnesyl diphosphate (R02003, EC 2.5.1.10). Catalysed by geranylgeranyl diphosphate synthase, type II: FSW04_17870.
3. trans,trans-Farnesyl diphosphate + Isopentenyl diphosphate => Geranylgeranyl diphosphate. trans,trans-Farnesyl diphosphate + Isopentenyl diphosphate <=> Diphosphate + Geranylgeranyl diphosphate (R02061, EC 2.5.1.29). Catalysed by geranylgeranyl diphosphate synthase, type II: FSW04_17870.

Further reactions:
- Acetyl-CoA <=> Acetoacetyl-CoA. 2 Acetyl-CoA <=> CoA + Acetoacetyl-CoA (R00238, EC 2.3.1.9). Catalysed by acetyl-CoA C-acetyltransferase: FSW04_08705, FSW04_01710, FSW04_09010, FSW04_23475, FSW04_01990, FSW04_02150, FSW04_02155.
- 1-Hydroxy-2-methyl-2-butenyl 4-diphosphate => Dimethylallyl diphosphate. Dimethylallyl diphosphate + 2 Oxidized ferredoxin + H2O <=> 1-Hydroxy-2-methyl-2-butenyl 4-diphosphate + 2 Reduced ferredoxin + 2 H+ (R08210, EC 1.17.7.4). Catalysed by 4-hydroxy-3-methylbut-2-en-1-yl diphosphate reductase: FSW04_21995, ispH.
- trans,trans-Farnesyl diphosphate => di-trans,poly-cis-Undecaprenyl diphosphate. trans,trans-Farnesyl diphosphate + 8 Isopentenyl diphosphate <=> di-trans,poly-cis-Undecaprenyl diphosphate + 8 Diphosphate (R06447, EC 2.5.1.31). Catalysed by undecaprenyl diphosphate synthase: uppS (FSW04_17050).
- trans,trans-Farnesyl diphosphate => all-trans-Octaprenyl diphosphate. trans,trans-Farnesyl diphosphate + 5 Isopentenyl diphosphate <=> all-trans-Octaprenyl diphosphate + 5 Diphosphate (R09248, EC 2.5.1.90). Catalysed by octaprenyl-diphosphate synthase: FSW04_03670.

Compounds on the reference map, across all species:
Pyruvate; Acetyl-CoA; D-Glyceraldehyde 3-phosphate; Isopentenyl diphosphate; Dimethylallyl diphosphate; Acetoacetyl-CoA; Geranyl diphosphate; Geranylgeranyl diphosphate; (S)-3-Hydroxy-3-methylglutaryl-CoA; (R)-Mevalonate; trans,trans-Farnesyl diphosphate; (R)-5-Phosphomevalonate; (2E,6E)-Farnesol; (R)-5-Diphosphomevalonate; all-trans-Hexaprenyl diphosphate; cis-1,4-Polyisoprene; 2-trans,6-trans-Farnesal; all-trans-Nonaprenyl diphosphate; all-trans-Octaprenyl diphosphate; all-trans-Heptaprenyl diphosphate; Protein C-terminal S-farnesyl-L-cysteine; di-trans,poly-cis-Undecaprenyl diphosphate; Protein C-terminal S-farnesyl-L-cysteine methyl ester; Phytyl diphosphate; ditrans,polycis-Polyprenyl diphosphate; Polyprenol; 2-C-Methyl-D-erythritol 4-phosphate; 4-(Cytidine 5'-diphospho)-2-C-methyl-D-erythritol; 2-Phospho-4-(cytidine 5'-diphospho)-2-C-methyl-D-erythritol; 1-Deoxy-D-xylulose 5-phosphate; 2-C-Methyl-D-erythritol 2,4-cyclodiphosphate; 1-Hydroxy-2-methyl-2-butenyl 4-diphosphate; Isoprene; 2-cis,6-trans-Farnesyl diphosphate; all-trans-Decaprenyl diphosphate; trans,octacis-Decaprenyl diphosphate; Farnesylcysteine; 2-cis,6-cis-Farnesyl diphosphate; tritrans,heptacis-Undecaprenyl diphosphate; trans,polycis-Polyprenyl diphosphate; S-Farnesyl protein; trans,trans-Farnesyl phosphate; Isopentenyl phosphate; (R)-Mevalonate 3-phosphate; (R)-Mevalonate 3,5-bisphosphate; trans-Anhydromevalonate 5-phosphate

Related pathways:
- Glycolysis / Gluconeogenesis; Ubiquinone and other terpenoid-quinone biosynthesis; Cysteine and methionine metabolism; Carotenoid biosynthesis; Sesquiterpenoid and triterpenoid biosynthesis
